Organism: Paeniglutamicibacter gangotriensis Lz1y. Proteins placed by automatic annotation (unreviewed entries).

Member: trehalose-phosphatase (EC 3.1.3.12). Genes: otsB (ADIAG_02703, M7NGZ9)
  alpha,alpha-trehalose 6-phosphate + H2O = alpha,alpha-trehalose + phosphate [RHEA:23420]

Pathway: trehalose biosynthesis (glycan biosynthesis) in Paeniglutamicibacter gangotriensis Lz1y.
